UMP biosynthesis via de novo pathway in Hyphomonas polymorpha PS728

Class: Pyrimidine metabolism. Proteins placed by automatic annotation (unreviewed entries).

Sub-pathway: (S)-dihydroorotate from bicarbonate
Step 1 of 3: carbamoyl-phosphate synthase (glutamine-hydrolyzing) (EC 6.3.5.5); glutaminase (EC 3.5.1.2). Genes: carA (HPO_02717, A0A062VPS8)
  hydrogencarbonate + L-glutamine + 2 ATP + H2O = carbamoyl phosphate + L-glutamate + 2 ADP + phosphate + 2 H(+) [RHEA:18633]
  L-glutamine + H2O = L-glutamate + NH4(+) [RHEA:15889]
Step 1 of 3: carbamoyl-phosphate synthase (glutamine-hydrolyzing) (EC 6.3.5.5); carbamoyl-phosphate synthase (ammonia) (EC 6.3.4.16). Genes: carB (HPO_10862, A0A062VG26)
  hydrogencarbonate + L-glutamine + 2 ATP + H2O = carbamoyl phosphate + L-glutamate + 2 ADP + phosphate + 2 H(+) [RHEA:18633]
  hydrogencarbonate + NH4(+) + 2 ATP = carbamoyl phosphate + 2 ADP + phosphate + 2 H(+) [RHEA:18029]
Step 2 of 3: aspartate carbamoyltransferase (EC 2.1.3.2). Genes: pyrB (HPO_03374, A0A062VBT3)
  carbamoyl phosphate + L-aspartate = N-carbamoyl-L-aspartate + phosphate + H(+) [RHEA:20013]

Sub-pathway: orotate from (S)-dihydroorotate (quinone route)
Step 1 of 1: dihydroorotate dehydrogenase (quinone) (EC 1.3.5.2). Genes: HPO_09393 (A0A062VGZ2)
  (S)-dihydroorotate + a quinone = orotate + a quinol [RHEA:30187]

Sub-pathway: UMP from orotate
Step 1 of 2: orotate phosphoribosyltransferase (EC 2.4.2.10). Genes: pyrE (HPO_11439, A0A062VD35)
  orotidine 5'-phosphate + diphosphate = orotate + 5-phospho-alpha-D-ribose 1-diphosphate [RHEA:10380]
Step 2 of 2: orotidine-5'-phosphate decarboxylase (EC 4.1.1.23). Genes: pyrF (HPO_09790, A0A062VK65)
  orotidine 5'-phosphate + H(+) = UMP + CO2 [RHEA:11596]
